# Tryptophan metabolism - Prunus mume (Japanese apricot)
KEGG pathway pmum00380
Organism: Prunus mume (Japanese apricot) (Eukaryotes > Plants > Eudicots > Rose family)
Projected from a reference pathway through KEGG orthologs, so not all of it need apply to this organism.
Class: Metabolism > Amino acid metabolism

Melatonin biosynthesis, plants, tryptophan => serotonin => melatonin (module M00936, complete in this genome):
1. L-Tryptophan => Tryptamine. L-Tryptophan <=> Tryptamine + CO2 (R00685, EC 4.1.1.105, 4.1.1.28). Catalysed by aromatic-L-amino-acid/L-tryptophan decarboxylase: 103325211, 103325216, 103329555, AAS (103334400), 103335900.
2. Tryptamine => Serotonin. Tryptamine + [Reduced NADPH---hemoprotein reductase] + Oxygen <=> Serotonin + [Oxidized NADPH---hemoprotein reductase] + H2O (R12659, EC 1.14.14.186). Catalysed by tryptamine 5-hydroxylase: 103321903.
3. Serotonin => N-Acetylserotonin. Acetyl-CoA + Serotonin <=> CoA + N-Acetylserotonin (R02911, EC 2.3.1.87). Catalysed by aralkylamine N-acetyltransferase: 103341987, NSI (103342676).
4. N-Acetylserotonin => Melatonin. S-Adenosyl-L-methionine + N-Acetylserotonin <=> S-Adenosyl-L-homocysteine + Melatonin (R03130, EC 2.1.1.4). Catalysed by caffeic acid 3-O-methyltransferase / acetylserotonin O-methyltransferase / flavone 3'-O-methyltransferase: LOC103319810 (103319810), LOC103322531 (103322531), OMT1 (103333559), LOC103342357 (103342357), LOC103342358 (103342358), OMT1 (103342359), LOC103342360 (103342360), 103343871; acetylserotonin O-methyltransferase, plant: 103328490, 103329550, 103334874, 103334875, 103334876, 103334877, 103334879, 103334880, 103343486.

Further reactions:
- 5-Hydroxy-L-tryptophan => Serotonin. 5-Hydroxy-L-tryptophan <=> Serotonin + CO2 (R02701, EC 4.1.1.28). Catalysed by aromatic-L-amino-acid/L-tryptophan decarboxylase: 103325211, 103325216, 103329555, AAS, 103335900.
- 3-Hydroxyanthranilate => Cinnavalininate. 2 3-Hydroxyanthranilate + 4 Oxygen <=> Cinnavalininate + 2 Superoxide + 2 Hydrogen peroxide + 2 H+ (R02670, EC 1.11.1.6). Catalysed by catalase: 103336676, 103336677.
- Indole-3-acetate => 2-Oxoindole-3-acetate. Indole-3-acetate + 2-Oxoglutarate + Oxygen <=> 2-Oxoindole-3-acetate + Succinate + CO2 (R12501, EC 1.14.11.-). Catalysed by 2-oxoglutarate-dependent dioxygenase: 103340489.
- Indole-3-acetaldehyde => Indole-3-acetate. Indole-3-acetaldehyde + NAD+ + H2O <=> Indole-3-acetate + NADH + H+ (R02678, EC 1.2.1.3). Catalysed by aldehyde dehydrogenase (NAD+): 103319801, 103321739, 103327081, 103327096, ALDH2B4 (103338326), ALDH3F1 (103340164); aldehyde dehydrogenase family 7 member A1: ALDH7B4 (103340601).
- Indolepyruvate => Indole-3-acetate. Indolepyruvate + NADPH + H+ + Oxygen <=> Indole-3-acetate + NADP+ + H2O + CO2 (R10181, EC 1.14.13.168). Catalysed by indole-3-pyruvate monooxygenase: YUC1 (103320034), YUC6 (103320233), 103323874, 103333856, 103333859, YUC8 (103334374), 103336455, YUC2 (103340934), 103342563, 103344259.
- Indolepyruvate => L-Tryptophan. L-Methionine + Indolepyruvate <=> 4-Methylthio-2-oxobutanoic acid + L-Tryptophan (R12055, EC 2.6.1.-). Catalysed by aromatic aminotransferase: 103328004.
- (Indol-3-yl)acetamide => Indole-3-acetate. (Indol-3-yl)acetamide + H2O <=> Indole-3-acetate + Ammonia (R03096, EC 3.5.1.4). Catalysed by amidase: 103334999, 103343845, AMI1 (103344656).
- Indolylmethylthiohydroximate => Indolylmethyl-desulfoglucosinolate. Indolylmethylthiohydroximate + UDP-glucose <=> Indolylmethyl-desulfoglucosinolate + UDP (R08164, EC 2.4.1.195). Catalysed by N-hydroxythioamide S-beta-glucosyltransferase: 103338304, UGT74B1 (103343266).
- L-Tryptophan => Indolepyruvate. L-Tryptophan + Pyruvate <=> Indolepyruvate + L-Alanine (R10180, EC 2.6.1.99). Catalysed by L-tryptophan---pyruvate aminotransferase: 103321820, 103321907, TAR2 (103337916).
- 2-Oxoadipate => Glutaryl-CoA. 2-Oxoadipate + CoA + NAD+ <=> Glutaryl-CoA + CO2 + NADH + H+ (R01933, EC 1.2.1.-). Catalysed by dihydrolipoyl dehydrogenase: 103323127, 103323235; 2-oxoglutarate dehydrogenase E2 component (dihydrolipoamide succinyltransferase): 103326427, 103329297.
- Crotonoyl-CoA => (S)-3-Hydroxybutanoyl-CoA. (S)-3-Hydroxybutanoyl-CoA <=> Crotonoyl-CoA + H2O (R03026, EC 4.2.1.17). Catalysed by enoyl-CoA hydratase: ECHIA (103323179).
- Acetoacetyl-CoA => Acetyl-CoA. 2 Acetyl-CoA <=> CoA + Acetoacetyl-CoA (R00238, EC 2.3.1.9). Catalysed by acetyl-CoA C-acetyltransferase: AACT1 (103324371), 103329265.
- 5-Hydroxykynurenine => 5-Hydroxykynurenamine. 5-Hydroxykynurenamine + CO2 <=> 5-Hydroxykynurenine (R04909, EC 4.1.1.28). Catalysed by aromatic-L-amino-acid/L-tryptophan decarboxylase: 103325211, 103325216, 103329555, AAS, 103335900.
- 5-Hydroxyindoleacetaldehyde => 5-Hydroxyindoleacetate. 5-Hydroxyindoleacetaldehyde + NAD+ + H2O <=> 5-Hydroxyindoleacetate + H+ + NADH (R04903, EC 1.2.1.3). Catalysed by aldehyde dehydrogenase (NAD+): 103319801, 103321739, 103327081, 103327096, ALDH2B4, ALDH3F1; aldehyde dehydrogenase family 7 member A1: ALDH7B4.

Compounds on the reference map, across all species:
Acetyl-CoA; L-Tryptophan; Anthranilate; 2-Oxoadipate; L-Kynurenine; Indolepyruvate; Acetoacetyl-CoA; Tryptamine; Indole; Glutaryl-CoA; 3-Hydroxyanthranilate; Indole-3-acetaldehyde; 5-Hydroxy-L-tryptophan; Serotonin; Crotonoyl-CoA; Indole-3-acetate; Indole-3-ethanol; N-Acetylserotonin; 7,8-Dihydroxykynurenate; (S)-3-Hydroxybutanoyl-CoA; 7,8-Dihydro-7,8-dihydroxykynurenate; 4-(2-Aminophenyl)-2,4-dioxobutanoate; Melatonin; 4-Hydroxy-2-quinolinecarboxylic acid; 2-Aminophenol; 2-Aminophenoxazin-3-one; N-Acetylisatin; 2-Aminomuconate; N-Acetylindoxyl; Xanthurenic acid; (Indol-3-yl)acetamide; L-Formylkynurenine; 2,3-Dihydroxyindole; Indole-3-acetaldehyde oxime; 3-Indoleacetonitrile; 3-Hydroxy-L-kynurenine; (Indol-3-yl)glycolaldehyde; gamma-Oxalocrotonate; 2-Formylaminobenzaldehyde; Quinolinate; 2-Aminomuconate semialdehyde; 2-Amino-3-carboxymuconate semialdehyde; 5-Hydroxyindoleacetaldehyde; 5-Hydroxyindoleacetate; 3-Hydroxykynurenamine; 4,8-Dihydroxyquinoline; 5-Hydroxykynurenamine; 4,6-Dihydroxyquinoline; Cinnavalininate; 5-(3'-Carboxy-3'-oxopropenyl)-4,6-dihydroxypicolinate; Formyl-N-acetyl-5-methoxykynurenamine; 6-Hydroxymelatonin; 3-Methylindolepyruvate; 4-(2-Amino-3-hydroxyphenyl)-2,4-dioxobutanoate; 5-Hydroxyindolepyruvate; Formyl-5-hydroxykynurenamine; 5-Hydroxy-N-formylkynurenine; 5-Hydroxykynurenine; 4-(2-Amino-5-hydroxyphenyl)-2,4-dioxobutanoate; Formylanthranilate; 5-(2'-Formylethyl)-4,6-dihydroxypicolinate; 5-(2'-Carboxyethyl)-4,6-dihydroxypicolinate; 5-(3'-Carboxy-3'-oxopropyl)-4,6-dihydroxypicolinate; Indoxyl; 5-Methoxytryptamine; 5-Methoxyindoleacetate; 6-Hydroxykynurenate; 8-Methoxykynurenate; 3-Methoxyanthranilate; 5-Hydroxyindoleacetylglycine; 3-Methyldioxyindole; 2-Formaminobenzoylacetate; Glucobrassicin; N-Methylserotonin; N-Methyltryptamine; Skatole; Picolinic acid; Indolylmethylthiohydroximate; Indolylmethyl-desulfoglucosinolate; S-(Indolylmethylthiohydroximoyl)-L-cysteine; N-Hydroxyl-tryptamine; (R)-(Indol-3-yl)lactate; 2-Oxoindole-3-acetate

Modules complete in this genome:
- Melatonin biosynthesis, plants, tryptophan => serotonin => melatonin (M00936)

Related pathways:
- Glycolysis / Gluconeogenesis; Phenylalanine, tyrosine and tryptophan biosynthesis; Nicotinate and nicotinamide metabolism
